Coronavirus disease - COVID-19 - Phascolarctos cinereus (koala)
KEGG pathway pcw05171
Organism: Phascolarctos cinereus (koala) (Eukaryotes > Animals > Mammals > other Metatheria)
The steps and any description are KEGG's general ones. This genome's genes are matched to them by orthology.
Class: Human Diseases > Infectious disease: viral

Coronavirus disease of 2019 (COVID-19) is a highly contagious respiratory infection that is caused by the severe acute respiratory syndrome coronavirus 2 (SARS-CoV-2). SARS-CoV-2 infects alveolar epithelial cells [mainly alveolar epithelial type 2 (AEC2) cells] through the angiotensin-converting enzyme 2 (ACE2) receptor. Upon the occupancy of ACE2 by SARS-CoV-2, the increased serum level of free Angiotensin II (Ang II) due to a reduction of ACE2-mediated degradation promotes activation of the NF-kappa B pathway via Ang II type 1 receptor (AT1R), followed by  interleukin-6 (IL-6) production. SARS-CoV-2 also activates the innate immune system; macrophage stimulation triggers the overproduction of pro-inflammatory cytokines, including IL-6, and the "cytokine storm", which results in systemic inflammatory response syndrome and multiple organ failure. The combined effects of complement activation, dysregulated neutrophilia, endothelial injury, and hypercoagulability appear to be intertwined to drive the severe features of COVID-19.

Interactions and regulation (reference wiring, genes placed by orthology)
- Key: -> activation, -| inhibition, => induced expression, =| repressed expression, --- binding, -+- dissociation, ..> indirect effect, -/- lost interaction, ... state change.
- Angiotensin II -> AGTR1
- ACE2 -/- Angiotensin (1-7)
- Angiotensin (1-7) -/- MAS1
- CYBB -> Superoxide/Hydrogen peroxide
- Superoxide/Hydrogen peroxide -> NFKB1/RELA
- NFKB1/RELA => TNF; IL6; IL1B; IL12A/IL12B; LOC110214977; 110215019 [MMP1]; LOC110192271; CXCL8
- TNF -> TNFRSF1A
- TNFRSF1A -> NFKBIA/NFKBIB (indirect effect)
- HBEGF -> EGFR
- ADAM17 -> TNF; HBEGF; IL6R
- RNA -/- the complex of RPS2 group (RPS2, RPS3, RPS3A, RPS5, RPS6, RPS7, RPS8, RPS9, RPS10, RPS11, RPS12, RPS13, RPS14, RPS15, RPS15A, RPS16, RPS17, RPS18, RPS19, RPS20, RPS21, RPS24, RPS27A, RPS28, RPS29, FAU, 110211146 [RP-S3Ae], 110210584 [RP-S17e], 110206658 [RP-S21e], 110222717 [RP-S23e], 110196755 [RP-S27e], 110210853 [RP-S27Ae], 110198307 [RP-S29e], 110196899 [RP-SAe], 110217921 [RP-SAe]) + RPL3 group (RPL3, RPL3L, RPL4, RPL5, RPL6, RPL7, RPL7A, RPL8, RPL9, RPL10, RPL10A, RPL13, RPL13A, RPL14, RPL15, RPL17, RPL18, RPL18A, RPL19, RPL21, RPL22, RPL22L1, RPL23, RSL24D1, RPL24, RPL26, RPL26L1, RPL27, RPL27A, RPL28, RPL29, RPL30, RPL31, RPL32, RPL34, RPL35, RPL36, RPL37, RPL38, RPL39, UBA52, RPLP0, RPLP2, 110201353 [RP-L7e], 110219113 [RP-L9e], 110224025 [RP-L10e], 110220439 [RP-L11e], 110193624 [RP-L12e], 110202671 [RP-L19e], 110204314 [RP-L21e], 110212787 [RP-L23Ae], LOC110194868, LOC110198086, LOC110198258, LOC110208246, LOC110208563, LOC110210998, LOC110219200, 110213837 [RP-L29e], 110192983 [RP-L36e], 110200647 [RP-L36e], 110203084 [RP-L36e], 110216930 [RP-L36e], 110223290 [RP-L36e], 110192706 [RP-L37Ae], 110196894 [RP-L37Ae], 110199273 [RP-L37Ae], 110216859 [RP-L37Ae], 110211944 [RP-L39e], 110205539 [RP-LP1], 110205615 [RP-LP1], 110205084 [RP-LP2])
- IL6 -> IL6R
- IL6R -> IL6ST
- IL6ST -> JAK1
- JAK1 -> STAT3
- STAT3 -> NFKB1/RELA
- IL6 -> the complex of IL6R + IL6ST
- the complex of IL6R + IL6ST -> JAK1
- LOC110214297/LOC110214304 --- LOC110209907/LOC110209911
- LOC110209907/LOC110209911 -> SYK
- LOC110209907/LOC110209911 -> MAPK1 group (MAPK1, MAPK3, MAPK11, MAPK12, MAPK13, MAPK14) (indirect effect)
- SYK -> PIK3CD group (PIK3CD, PIK3CA, PIK3CB, PIK3R3, PIK3R1, PIK3R2); PLCG1/PLCG2
- PLCG1/PLCG2 -> Diacylglycerol
- Diacylglycerol -> PRKCA/PRKCB/PRKCG
- TLR2/TLR4 -> MYD88
- MYD88 -> IRAK1/IRAK4
- IRAK1/IRAK4 -> TRAF6
- TRAF6 -> the complex of MAP3K7 + TAB2
- TLR7/TLR8 -> IRAK1/IRAK4
- TLR3 -> TRAF3
- TRAF3 -> the complex of IKBKE + TBK1
- the complex of IKBKE + TBK1 -> IRF3 (phosphorylation)
- IRF3 => LOC110199230 group (LOC110199230, LOC110199240, LOC110199247, LOC110199249, LOC110199250, LOC110199251, LOC110199253, LOC110199254, LOC110199255, LOC110201183, LOC110201199, LOC110201202, LOC110201203); LOC110199211 group (LOC110199211, LOC110199212, LOC110199213, LOC110199216, LOC110199218)
- MAP3K7 -> MAPK10/MAPK8/MAPK9 (indirect effect)
- MAP3K7 -> CHUK/IKBKB/IKBKG (phosphorylation)
- MAPK10/MAPK8/MAPK9 -> JUN/FOS (phosphorylation)
- CHUK/IKBKB/IKBKG phosphorylates NFKBIB/NFKBIA
- ISG15 --- IFIH1
- IFIH1 -> MAVS
- MAVS -> TRAF3
- RIGI -> MAVS
- ISG15 --- IRF3
- CGAS -> Cyclic GMP-AMP
- Cyclic GMP-AMP -> STING1
- STING1 --- TBK1
- TBK1 -> IRF3
- IFNAR1/IFNAR2 --- JAK1/TYK2
- JAK1/TYK2 -> STAT1; STAT2 (phosphorylation)
- STAT2 --- IRF9
- IRF9 => ADAR; OAS3/OAS2/110202070 [OAS]; EIF2AK2
- STAT1 --- IRF9
- LOC110214297/LOC110214304 --- C1QA group (C1QA, C1QB, C1QC, C1R, C1RL, C1S)
- C1QA group -> C2; C4A
- CFB -> C3
- C3 -> C3AR1
- C5 -> C5 group (C5, C6, C7, C8A, C8G, C9); C5AR1
- C5AR1 -> SELP; VWF (indirect effect)
- C6 group (C6, C7, C8A, C8G, C9) -> C5 group
- MBL2/110201599 [MBL]/110201602 [MBL] -> MASP1
- MASP1 -> MASP1; F2
- MASP1 -> CFD
- CFD -> C3
- F2 -> F13A1/F13B

Genes
- PIK3CD (110199476): phosphatidylinositol 4,5-bisphosphate 3-kinase catalytic subunit delta isoform [K00922; EC 2.7.1.153]
- PIK3CA (110204454): phosphatidylinositol 4,5-bisphosphate 3-kinase catalytic subunit alpha isoform [K00922; EC 2.7.1.153]
- PIK3CB (110208219): phosphatidylinositol 4,5-bisphosphate 3-kinase catalytic subunit beta isoform isoform X1 [K00922; EC 2.7.1.153]
- PLCG1 (110216705): 1-phosphatidylinositol 4,5-bisphosphate phosphodiesterase gamma-1 isoform X1 [K01116; EC 3.1.4.11]
- 110215741: LOW QUALITY PROTEIN: angiotensin-converting enzyme-like [K01283; EC 3.4.15.1]
- 110215742: LOW QUALITY PROTEIN: angiotensin-converting enzyme-like [K01283; EC 3.4.15.1]
- F2 (110223959): prothrombin [K01313; EC 3.4.21.5]
- C1R (110213817): LOW QUALITY PROTEIN: complement C1r subcomponent [K01330; EC 3.4.21.41]
- C1RL (110213855): complement C1r subcomponent-like protein isoform X1 [K01330; EC 3.4.21.41]
- C1S (110213806): complement C1s subcomponent [K01331; EC 3.4.21.42]
- C2 (110199442): complement C2 [K01332; EC 3.4.21.43]
- CFD (110196242): complement factor D [K01334; EC 3.4.21.46]
- CFB (110199443): complement factor B [K01335; EC 3.4.21.47]
- 110215019: matrix metalloproteinase-1 (interstitial collagenase) [K01388; EC 3.4.24.7]
- LOC110214977 (110214977): stromelysin-1-like [K01394; EC 3.4.24.17]
- NFKB1 (110209686): LOW QUALITY PROTEIN: nuclear factor NF-kappa-B p105 subunit [K02580]
- NFKBIB (110202311): NF-kappa-B inhibitor beta [K02581]
- PIK3R3 (110209293): phosphatidylinositol 3-kinase regulatory subunit gamma [K02649]
- PIK3R1 (110216530): phosphatidylinositol 3-kinase regulatory subunit alpha isoform X1 [K02649]
- PIK3R2 (110223395): phosphatidylinositol 3-kinase regulatory subunit beta [K02649]
- PRKCA (110218307): protein kinase C alpha type [K02677; EC 2.7.11.13]
- RPL10A (110217284): large subunit ribosomal protein L10Ae [K02865]
- RPL10 (110200379): 60S ribosomal protein L10 [K02866]
- 110224025: 60S ribosomal protein L10-like [K02866]
- 110220439: 60S ribosomal protein L11-like [K02868]
- 110193624: large subunit ribosomal protein L12e [K02870]
- RPL13A (110219702): large subunit ribosomal protein L13Ae [K02872]
- RPL13 (110210291): large subunit ribosomal protein L13e [K02873]
- RPL14 (110213098): large subunit ribosomal protein L14e [K02875]
- RPL15 (110197299): large subunit ribosomal protein L15e [K02877]
- RPL17 (110207990): large subunit ribosomal protein L17e [K02880]
- RPL18A (110223346): large subunit ribosomal protein L18Ae [K02882]
- RPL18 (110220183): large subunit ribosomal protein L18e [K02883]
- 110202671: large subunit ribosomal protein L19e [K02885]
- RPL19 (110215871): large subunit ribosomal protein L19e [K02885]
- 110204314: large subunit ribosomal protein L21e [K02889]
- RPL21 (110215614): large subunit ribosomal protein L21e [K02889]
- RPL22 (110200058): large subunit ribosomal protein L22e [K02891]
- RPL22L1 (110203976): large subunit ribosomal protein L22e [K02891]
- 110212787: LOW QUALITY PROTEIN: 60S ribosomal protein L23a-like [K02893]
- RPL23 (110215887): large subunit ribosomal protein L23e [K02894]
- RSL24D1 (110204961): large subunit ribosomal protein L24e [K02896]
- RPL24 (110217472): large subunit ribosomal protein L24e [K02896]
- RPL26 (110194365): large subunit ribosomal protein L26e [K02898]
- LOC110194868 (110194868): large subunit ribosomal protein L26e [K02898]
- RPL26L1 (110196074): large subunit ribosomal protein L26e [K02898]
- LOC110198086 (110198086): large subunit ribosomal protein L26e [K02898]
- LOC110198258 (110198258): large subunit ribosomal protein L26e [K02898]
- LOC110208246 (110208246): large subunit ribosomal protein L26e [K02898]
- LOC110208563 (110208563): large subunit ribosomal protein L26e [K02898]
- LOC110210998 (110210998): large subunit ribosomal protein L26e [K02898]
- LOC110219200 (110219200): large subunit ribosomal protein L26e [K02898]
- RPL27A (110218951): large subunit ribosomal protein L27Ae [K02900]
- RPL27 (110198411): large subunit ribosomal protein L27e [K02901]
- RPL28 (110220138): large subunit ribosomal protein L28e [K02903]
- 110213837: 60S ribosomal protein L29-like [K02905]
- RPL29 (110217044): 60S ribosomal protein L29 [K02905]
- RPL30 (110195985): large subunit ribosomal protein L30e [K02908]
- RPL31 (110212775): large subunit ribosomal protein L31e [K02910]
- RPL32 (110204897): large subunit ribosomal protein L32e [K02912]
- RPL34 (110218619): large subunit ribosomal protein L34e [K02915]
- RPL35 (110194931): large subunit ribosomal protein L35e [K02918]
- 110192983: LOW QUALITY PROTEIN: 60S ribosomal protein L36-like [K02920]
- RPL36 (110197394): 60S ribosomal protein L36 [K02920]
- 110200647: 60S ribosomal protein L36-like [K02920]
- 110203084: 60S ribosomal protein L36-like [K02920]
- 110216930: 60S ribosomal protein L36-like [K02920]
- 110223290: 60S ribosomal protein L36-like [K02920]
- 110192706: 60S ribosomal protein L37a-like [K02921]
- 110196894: putative 60S ribosomal protein L37a [K02921]
- 110199273: 60S ribosomal protein L37a-like [K02921]
- 110216859: 60S ribosomal protein L37a-like [K02921]
- RPL37 (110215080): large subunit ribosomal protein L37e [K02922]
- RPL38 (110219351): large subunit ribosomal protein L38e [K02923]
- RPL39 (110200040): large subunit ribosomal protein L39e [K02924]
- 110211944: large subunit ribosomal protein L39e [K02924]
- RPL3 (110205797): large subunit ribosomal protein L3e [K02925]
- RPL3L (110222001): large subunit ribosomal protein L3e [K02925]
- UBA52 (110223399): ubiquitin-60S ribosomal protein L40 [K02927]
- RPL4 (110205930): large subunit ribosomal protein L4e [K02930]
- RPL5 (110200192): 60S ribosomal protein L5 isoform X1 [K02932]
- RPL6 (110203400): large subunit ribosomal protein L6e [K02934]
- RPL7A (110205384): large subunit ribosomal protein L7Ae [K02936]
- RPL7 (110197264): large subunit ribosomal protein L7e [K02937]
- 110201353: large subunit ribosomal protein L7e [K02937]
- RPL8 (110214114): large subunit ribosomal protein L8e [K02938]
- RPL9 (110211887): large subunit ribosomal protein L9e [K02940]
- 110219113: large subunit ribosomal protein L9e [K02940]
- RPLP0 (110222805): large subunit ribosomal protein LP0 [K02941]
- 110205539: 60S acidic ribosomal protein P1-like [K02942]
- 110205615: 60S acidic ribosomal protein P1-like [K02942]
- RPLP2 (110202960): large subunit ribosomal protein LP2 [K02943]
- 110205084: large subunit ribosomal protein LP2 [K02943]
- RPS10 (110217287): small subunit ribosomal protein S10e [K02947]
- RPS11 (110220162): small subunit ribosomal protein S11e [K02949]
- RPS12 (110208897): small subunit ribosomal protein S12e [K02951]
- RPS13 (110221118): small subunit ribosomal protein S13e [K02953]
- RPS14 (110192854): small subunit ribosomal protein S14e [K02955]
- RPS15A (110193510): small subunit ribosomal protein S15Ae [K02957]
- RPS15 (110223360): small subunit ribosomal protein S15e [K02958]
- RPS16 (110202133): small subunit ribosomal protein S16e [K02960]
- 110210584: small subunit ribosomal protein S17e [K02962]
- RPS17 (110215489): small subunit ribosomal protein S17e [K02962]
- RPS18 (110217177): small subunit ribosomal protein S18e [K02964]
- RPS19 (110220190): small subunit ribosomal protein S19e [K02966]
- RPS20 (110221405): small subunit ribosomal protein S20e [K02969]
- RPS21 (110205182): small subunit ribosomal protein S21e [K02971]
- 110206658: small subunit ribosomal protein S21e [K02971]
- 110222717: 40S ribosomal protein S23 [K02973]
- RPS24 (110221488): small subunit ribosomal protein S24e [K02974]
- 110210853: ubiquitin-like [K02977]
- RPS27A (110215064): ubiquitin-40S ribosomal protein S27a [K02977]
- 110196755: 40S ribosomal protein S27-like [K02978]
- RPS28 (110202107): small subunit ribosomal protein S28e [K02979]
- 110198307: small subunit ribosomal protein S29e [K02980]
- RPS29 (110220676): small subunit ribosomal protein S29e [K02980]
- RPS2 (110222051): small subunit ribosomal protein S2e [K02981]
- FAU (110195337): small subunit ribosomal protein S30e [K02983]
- 110211146: small subunit ribosomal protein S3Ae [K02984]
- RPS3A (110213690): small subunit ribosomal protein S3Ae [K02984]
- RPS3 (110210568): small subunit ribosomal protein S3e [K02985]
- RPS5 (110197868): small subunit ribosomal protein S5e [K02989]
- RPS6 (110194823): 40S ribosomal protein S6 [K02991]
- RPS7 (110193847): small subunit ribosomal protein S7e [K02993]
- RPS8 (110209262): small subunit ribosomal protein S8e [K02995]
- RPS9 (110219942): small subunit ribosomal protein S9e [K02997]
- 110196899: LOW QUALITY PROTEIN: 40S ribosomal protein SA-like [K02998]
- 110217921: 40S ribosomal protein SA-like [K02998]
- TNF (110199397): tumor necrosis factor [K03156]
- TNFRSF1A (110213819): tumor necrosis factor receptor superfamily member 1A [K03158]
- TRAF3 (110197337): TNF receptor-associated factor 3 [K03174]
- TRAF6 (110192620): TNF receptor-associated factor 6 [K03175; EC 2.3.2.27]
- VWF (110213728): von Willebrand factor [K03900]
- FGA (110213694): fibrinogen alpha chain [K03903]
- FGB (110213679): fibrinogen beta chain [K03904]
- FGG (110213696): fibrinogen gamma chain isoform X1 [K03905]
- F13B (110197694): coagulation factor XIII B polypeptide [K03906]
- F13A1 (110199110): coagulation factor XIII A1 polypeptide [K03917; EC 2.3.2.13]
- C1QA (110206037): complement C1q subcomponent subunit A [K03986]
- C1QB (110206039): complement C1q subcomponent subunit B [K03987]
- C1QC (110206038): complement C1q subcomponent subunit C [K03988]
- C4A (110199439): complement C4-A [K03989]
- C3 (110197414): complement C3 [K03990]
- MBL2 (110201594): mannose-binding protein C isoform X1 [K03991]
- 110201599: pulmonary surfactant-associated protein D-like [K03991]
- 110201602: uncharacterized protein LOC110201602 isoform X1 [K03991]
- MASP1 (110210181): mannan-binding lectin serine protease 1 [K03992; EC 3.4.21.-]
- C5 (110211344): LOW QUALITY PROTEIN: complement C5 [K03994]
- C6 (110215122): complement component C6 isoform X1 [K03995]
- C7 (110215091): complement component C7 [K03996]
- C8A (110201329): complement component C8 alpha chain isoform X1 [K03997]
- C8G (110205312): complement component C8 gamma chain [K03999]
- C9 (110214999): complement component C9 [K04000]
- C3AR1 (110213888): C3a anaphylatoxin chemotactic receptor [K04009]
- C5AR1 (110202379): C5a anaphylatoxin chemotactic receptor 1 [K04010]
- AGTR1 (110204798): type-1 angiotensin II receptor [K04166]
- MAS1 (110208611): proto-oncogene Mas-like [K04303]
- EGFR (110204990): epidermal growth factor receptor isoform X1 [K04361; EC 2.7.10.1]
- MAPK1 (110215167): LOW QUALITY PROTEIN: mitogen-activated protein kinase 1 [K04371; EC 2.7.11.24]
- MAPK3 (110221918): mitogen-activated protein kinase 3 [K04371; EC 2.7.11.24]
- FOS (110208312): proto-oncogene c-Fos [K04379]
- TAB2 (110208533): TGF-beta-activated kinase 1 and MAP3K7-binding protein 2 isoform X1 [K04404]
- MAP3K7 (110192034): mitogen-activated protein kinase kinase kinase 7 isoform X1 [K04427; EC 2.7.11.25]
- MAPK10 (110209710): mitogen-activated protein kinase 10 isoform X1 [K04440; EC 2.7.11.24]
- MAPK8 (110215514): mitogen-activated protein kinase 8 isoform X1 [K04440; EC 2.7.11.24]
- MAPK9 (110216709): mitogen-activated protein kinase 9 isoform X1 [K04440; EC 2.7.11.24]
- MAPK11 (110205920): LOW QUALITY PROTEIN: mitogen-activated protein kinase 11 [K04441; EC 2.7.11.24]
- MAPK12 (110205921): mitogen-activated protein kinase 12 isoform X1 [K04441; EC 2.7.11.24]
- MAPK13 (110217326): mitogen-activated protein kinase 13 [K04441; EC 2.7.11.24]
- MAPK14 (110217327): mitogen-activated protein kinase 14 isoform X1 [K04441; EC 2.7.11.24]
- JUN (110212948): transcription factor AP-1 [K04448]
- CHUK (110213919): inhibitor of nuclear factor kappa-B kinase subunit alpha isoform X1 [K04467; EC 2.7.11.10]
- IL1B (110192539): interleukin-1 beta [K04519]
- STAT3 (110198372): signal transducer and activator of transcription 3 isoform X1 [K04692]
- IRF9 (110195167): interferon regulatory factor 9 isoform X1 [K04693]
- MYD88 (110197028): myeloid differentiation primary response protein MyD88 [K04729]
- IRAK1 (110201533): interleukin-1 receptor-associated kinase 1 isoform X1 [K04730; EC 2.7.11.1]
- IRAK4 (110199045): interleukin-1 receptor-associated kinase 4 isoform X1 [K04733; EC 2.7.11.1]
- NFKBIA (110211795): NF-kappa-B inhibitor alpha [K04734]
- RELA (110195563): transcription factor p65 isoform X1 [K04735]
- IL6R (110211977): interleukin-6 receptor subunit alpha [K05055]
- IL6ST (110215675): interleukin-6 receptor subunit beta [K05060]
- IFNAR1 (110214849): interferon receptor 1 [K05130]
- IFNAR2 (110214853): LOW QUALITY PROTEIN: interferon alpha/beta receptor 2 [K05131]
- TLR3 (110222610): toll-like receptor 3 isoform X1 [K05401]
- TLR7 (110222480): toll-like receptor 7 isoform X1 [K05404]
- IL6 (110213115): interleukin-6 [K05405]
- IL12A (110210080): interleukin-12 subunit alpha [K05406]
- TBK1 (110211020): serine/threonine-protein kinase TBK1 [K05410; EC 2.7.11.10]
- IRF3 (110219913): interferon regulatory factor 3 isoform X1 [K05411]
- LOC110199230 (110199230): interferon tau-2-like [K05414]
- LOC110199240 (110199240): interferon omega-1-like [K05414]
- LOC110199247 (110199247): interferon omega-1-like [K05414]
- LOC110199249 (110199249): interferon tau-2-like [K05414]
- LOC110199250 (110199250): interferon tau-2-like [K05414]
- LOC110199251 (110199251): interferon tau-2-like [K05414]
- LOC110199253 (110199253): interferon tau-2-like [K05414]
- LOC110199254 (110199254): interferon tau-2-like [K05414]
- LOC110199255 (110199255): interferon tau-2-like [K05414]
- LOC110201183 (110201183): interferon tau-2-like [K05414]
- LOC110201199 (110201199): interferon tau-2-like [K05414]
- LOC110201202 (110201202): interferon tau-2-like [K05414]
- LOC110201203 (110201203): interferon alpha-2-like [K05414]
- LOC110199211 (110199211): interferon beta-like [K05415]
- LOC110199212 (110199212): interferon beta-like [K05415]
- LOC110199213 (110199213): interferon beta-like [K05415]
- LOC110199216 (110199216): interferon beta-like [K05415]
- LOC110199218 (110199218): interferon beta-like [K05415]
- CSF3 (110215806): granulocyte colony-stimulating factor [K05423]
- IL12B (110212378): interleukin-12 subunit beta [K05425]
- CSF2 (110211657): granulocyte-macrophage colony-stimulating factor-like [K05427]
- IL2 (110223001): interleukin-2-like [K05429]
- SYK (110203252): tyrosine-protein kinase SYK isoform X1 [K05855; EC 2.7.10.2]
- PLCG2 (110212621): 1-phosphatidylinositol 4,5-bisphosphate phosphodiesterase gamma-2 [K05859; EC 3.1.4.11]
- ADAM17 (110212614): disintegrin and metalloproteinase domain-containing protein 17 isoform X1 [K06059; EC 3.4.24.86]
- LOC110209907 (110209907): low affinity immunoglobulin gamma Fc region receptor III-like isoform X1 [K06472]
- LOC110209911 (110209911): low affinity immunoglobulin gamma Fc region receptor III-like isoform X1 [K06472]
- SELP (110199737): LOW QUALITY PROTEIN: P-selectin [K06496]
- NRP1 (110211244): neuropilin-1 isoform X1 [K06724]
- LOC110214297 (110214297): immunoglobulin heavy chain [K06856]
- LOC110214304 (110214304): immunoglobulin heavy chain [K06856]
- IKBKB (110196387): inhibitor of nuclear factor kappa-B kinase subunit beta isoform X1 [K07209; EC 2.7.11.10]
- IKBKG (110200334): NF-kappa-B essential modulator isoform X1 [K07210]
- IKBKE (110219596): inhibitor of nuclear factor kappa-B kinase subunit epsilon isoform X1 [K07211; EC 2.7.11.10]
- HBEGF (110220941): heparin-binding EGF-like growth factor [K08523]
- TMPRSS2 (110200872): transmembrane protease serine 2 [K09633; EC 3.4.21.122]
- ACE2 (110222490): LOW QUALITY PROTEIN: angiotensin-converting enzyme 2 [K09708; EC 3.4.17.23]
- CXCL8 (110209794): interleukin-8-like isoform X1 [K10030]
- TLR2 (110213633): toll-like receptor 2 isoform X1 [K10159]
- TLR4 (110211357): toll-like receptor 4 [K10160]
- TLR8 (110222485): toll-like receptor 8 [K10170]
- JAK1 (110212891): tyrosine-protein kinase JAK1 isoform X1 [K11217; EC 2.7.10.2]
- TYK2 (110214168): non-receptor tyrosine-protein kinase TYK2 [K11219; EC 2.7.10.2]
- STAT1 (110213248): signal transducer and activator of transcription 1-alpha/beta [K11220]
- STAT2 (110210934): signal transducer and activator of transcription 2 isoform X1 [K11221]
- ISG15 (110201233): ubiquitin-like protein ISG15 [K12159]
- RIGI (110200846): probable ATP-dependent RNA helicase DDX58 isoform X1 [K12646; EC 5.6.2.6]
- IFIH1 (110220730): interferon-induced helicase C domain-containing protein 1 [K12647; EC 5.6.2.6]
- MAVS (110218357): mitochondrial antiviral-signaling protein isoform X1 [K12648]
- STING1 (110220899): stimulator of interferon genes protein [K12654]
- CXCL10 (110209772): C-X-C motif chemokine 10 [K12671]
- LOC110209774 (110209774): C-X-C motif chemokine 10-like [K12671]
- ADAR (110211972): double-stranded RNA-specific adenosine deaminase [K12968; EC 3.5.4.37]
- OAS3 (110202068): 2'-5'-oligoadenylate synthase 3-like [K14216; EC 2.7.7.84]
- 110202070: 2'-5'-oligoadenylate synthase 1-like [K14216; EC 2.7.7.84]
- OAS2 (110202095): 2'-5'-oligoadenylate synthase 2 isoform X1 [K14216; EC 2.7.7.84]
- LOC110192271 (110192271): monocyte chemotactic protein 1B-like [K14624]
- EIF2AK2 (110212711): interferon-induced, double-stranded RNA-activated protein kinase [K16195; EC 2.7.11.1]
- CGAS (110217669): cyclic GMP-AMP synthase [K17834; EC 2.7.7.86]
- PRKCB (110214622): protein kinase C beta type isoform X1 [K19662; EC 2.7.11.13]
- PRKCG (110220182): LOW QUALITY PROTEIN: protein kinase C gamma type [K19663; EC 2.7.11.13]
- CYBB (110203146): NADPH oxidase 2 [K21421; EC 1.-.-.-]
